Protoporphyrin-IX biosynthesis in Methanocaldococcus infernus ME

Class: Porphyrin-containing compound metabolism. Proteins placed by automatic annotation (unreviewed entries).

Sub-pathway: 5-aminolevulinate from L-glutamyl-tRNA(Glu)
Step 1 of 2: glutamyl-tRNA reductase (EC 1.2.1.70). Genes: hemA (Metin_1452, D5VU47)
  (S)-4-amino-5-oxopentanoate + tRNA(Glu) + NADP(+) = L-glutamyl-tRNA(Glu) + NADPH + H(+) [RHEA:12344]
Step 2 of 2: glutamate-1-semialdehyde 2,1-aminomutase (EC 5.4.3.8). Genes: hemL (Metin_1343, D5VTU0)
  (S)-4-amino-5-oxopentanoate = 5-aminolevulinate [RHEA:14265]

Sub-pathway: coproporphyrinogen-III from 5-aminolevulinate
Step 1 of 4: porphobilinogen synthase (EC 4.2.1.24). Genes: Metin_1049 (D5VT04)
  2 5-aminolevulinate = porphobilinogen + 2 H2O + H(+) [RHEA:24064]
Step 3 of 4: uroporphyrinogen-III synthase (EC 4.2.1.75). Genes: Metin_0126 (D5VQE5)
  hydroxymethylbilane = uroporphyrinogen III + H2O [RHEA:18965]
